# Cell cycle organisation > germline development > male germ cell division

Organism: Solanum tuberosum
Source: MapMan bin assignment (PLAZA 5.0)

Cell cycle organisation > germline development > male germ cell division > transcription factor (DUO1) (1):
- LOC102581309 (transcription factor MYB24-like)

Cell cycle organisation > germline development > male germ cell division > regulatory factor (DAZ) (2):
LOC102584038, LOC107058224

Identifier: 13.7.1
Parent bin: Cell cycle organisation > germline development
Child terms with annotated genes: Cell cycle organisation > germline development > male germ cell division > transcription factor (DUO1) (1); Cell cycle organisation > germline development > male germ cell division > regulatory factor (DAZ) (2)
